Organism: Candidatus Endoriftia persephone, genome GCF_023733635.1 (Gammaproteobacteria); 14 of 16 orthologous groups of one pathway present.

- GltA, Citrate synthase (COG0372; EC 2.3.3.16): L0Y14_RS07455 (WP_006475476.1, 430 aa), L0Y14_RS16030 (WP_006475431.1, 431 aa)
  oxaloacetate + acetyl-CoA + H2O = citrate + CoA + H(+)
- AcnA, Aconitase A (COG1048; EC 4.2.1.3): L0Y14_RS12030 (WP_006475383.1, 639 aa)
  citrate = D-threo-isocitrate
- AcnB, Aconitase B (COG1049; EC 4.2.1.3): L0Y14_RS06620 (WP_006474097.1, 855 aa)
  citrate = D-threo-isocitrate
- IcdM, Isocitrate dehydrogenase (COG2838; EC 1.1.1.42): L0Y14_RS12025 (WP_006475384.1, 743 aa)
  D-threo-isocitrate + NADP(+) = 2-oxoglutarate + CO2 + NADPH
- LeuB, Isocitrate dehydrogenase (COG0473; EC 1.1.1.42): L0Y14_RS10400 (WP_006475034.1, 357 aa)
  D-threo-isocitrate + NADP(+) = 2-oxoglutarate + CO2 + NADPH
- SucA, 2-oxoglutarate dehydrogenase complex, dehydrogenase (E1) component (COG0567; EC 1.2.4.2): L0Y14_RS13895 (WP_083825147.1, 947 aa)
  N(6)-[(R)-lipoyl]-L-lysyl-[protein] + 2-oxoglutarate + H(+) = N(6)-[(R)-S(8)-succinyldihydrolipoyl]-L-lysyl-[protein] + CO2
- SucD, Succinyl-CoA synthetase, alpha subunit (COG0074; EC 6.2.1.5): L0Y14_RS12020 (WP_005962054.1, 905 aa), L0Y14_RS16095 (WP_005958515.1, 289 aa)
  succinate + ATP + CoA = succinyl-CoA + ADP + phosphate
- SucC, Succinyl-CoA synthetase, beta subunit (COG0045; EC 6.2.1.5): L0Y14_RS12015 (WP_040819861.1, 423 aa), L0Y14_RS16090 (WP_005958514.1, 386 aa)
  succinate + ATP + CoA = succinyl-CoA + ADP + phosphate
- SdhA, Succinate dehydrogenase, flavoprotein subunit (COG1053; EC 1.3.5.1): L0Y14_RS00900 (WP_005966055.1, 661 aa), L0Y14_RS07475 (WP_005960749.1, 587 aa), L0Y14_RS07700 (WP_040819323.1, 628 aa)
  a quinone + succinate = fumarate + a quinol
- SdhB/FrdB, Succinate dehydrogenase, Fe-S protein subunit (COG0479; EC 1.3.5.1): L0Y14_RS07480 (WP_006475858.1, 231 aa), L0Y14_RS07695 (WP_005965241.1, 250 aa)
  a quinone + succinate = fumarate + a quinol
- TtdA, Fumarate hydratase class I, N-terminal domain (COG1951; EC 4.2.1.2): L0Y14_RS13905 (WP_006474756.1, 507 aa)
  (S)-malate = fumarate + H2O
- FumA, Fumarate hydratase class I, C-terminal domain (COG1838; EC 4.2.1.2): L0Y14_RS13905 (WP_006474756.1, 507 aa)
  (S)-malate = fumarate + H2O
- Mdh, Malate dehydrogenase (COG0039; EC 1.1.1.37): L0Y14_RS12045 (WP_005962063.1, 331 aa), L0Y14_RS16035 (WP_006475430.1, 306 aa), L0Y14_RS16040 (WP_006475429.1, 311 aa)
  (S)-malate + NAD(+) = oxaloacetate + NADH + H(+)
- AllD, Malate dehydrogenase (COG2055; EC 1.1.1.37): L0Y14_RS12705 (WP_005959000.1, 343 aa)
  (S)-malate + NAD(+) = oxaloacetate + NADH + H(+)
Not found in this genome: Icd (COG0538), FumC (COG0114)

Pathway or system: TCA cycle.
